Regulon: evm.TU.supercontig_157.5 targets
Species: Carica papaya
Database: PlantRegMap
Method: promoter motif matches that lie in conserved elements or pass the FunTFBS conservation filter

Targets with a functional binding site (FunTFBS) (7):
evm.TU.supercontig_1095.2, evm.TU.supercontig_140.35, evm.TU.supercontig_16.193, evm.TU.supercontig_26.151, evm.TU.supercontig_26.152, evm.TU.supercontig_29.91, evm.TU.supercontig_86.39

Targets with a motif in a conserved element (49):
evm.TU.supercontig_1.412, evm.TU.supercontig_103.20, evm.TU.supercontig_106.102, evm.TU.supercontig_118.13, evm.TU.supercontig_118.14, evm.TU.supercontig_12.263, evm.TU.supercontig_13.122, evm.TU.supercontig_131.16, evm.TU.supercontig_131.18, evm.TU.supercontig_14.17, evm.TU.supercontig_142.20, evm.TU.supercontig_16.31, evm.TU.supercontig_17.12, evm.TU.supercontig_18.217, evm.TU.supercontig_19.221, evm.TU.supercontig_2.345, evm.TU.supercontig_2.354, evm.TU.supercontig_21.170, evm.TU.supercontig_212.3, evm.TU.supercontig_25.206, evm.TU.supercontig_26.141, evm.TU.supercontig_261.5, evm.TU.supercontig_29.57, evm.TU.supercontig_3.238, evm.TU.supercontig_3.358,
evm.TU.supercontig_33.31, evm.TU.supercontig_42.111, evm.TU.supercontig_42.41, evm.TU.supercontig_428.2, evm.TU.supercontig_49.84, evm.TU.supercontig_5.102, evm.TU.supercontig_5.51, evm.TU.supercontig_51.31, evm.TU.supercontig_58.53, evm.TU.supercontig_63.27, evm.TU.supercontig_67.3, evm.TU.supercontig_7.98, evm.TU.supercontig_76.33, evm.TU.supercontig_8.284, evm.TU.supercontig_801.3, evm.TU.supercontig_81.131, evm.TU.supercontig_81.91, evm.TU.supercontig_84.3, evm.TU.supercontig_85.54, evm.TU.supercontig_91.13, evm.TU.supercontig_91.71, evm.TU.supercontig_94.39, evm.TU.supercontig_95.37, gevm.TU.contig_29746.1
